Membrane Lipid Metabolism in Vibrio ezurae NBRC 102218
Subsystem of EMBL GEMs Vibrio ezurae NBRC 102218, a genome-scale metabolic model of Vibrio ezurae NBRC 102218. It holds 57 reactions and 30 genes.
The model file names no subsystems; reactions are grouped by the subsystem or pathway that their identifiers have in BiGG, VMH, KEGG or MetaCyc, so a group may be only a fragment of its pathway.

- Butanoyl-CoA + FAD <=> Crotonoyl-CoA + FADH2 in the cytosol. Acyl-CoA dehydrogenase (butanoyl-CoA) (EC 1.3.99.3), encoded by WP_021712039.1 or WP_021712876.1.
- (S)-3-Hydroxybutanoyl-CoA <=> Crotonoyl-CoA + H2O in the cytosol. 3-hydroxyacyl-CoA dehydratase (3-hydroxybutanoyl-CoA) (EC 4.2.1.55), encoded by WP_021712625.1 or WP_021714777.1.
- FAD + Hexanoyl-CoA (n-C6:0CoA) <=> FADH2 + Trans-Hex-2-enoyl-CoA in the cytosol. Acyl-CoA dehydrogenase (hexanoyl-CoA) (EC 1.3.99.3), encoded by WP_021712039.1 or WP_021712876.1.
- (S)-3-Hydroxyhexanoyl-CoA <=> H2O + Trans-Hex-2-enoyl-CoA in the cytosol. 3-hydroxyacyl-CoA dehydratase (3-hydroxyhexanoyl-CoA) (EC 4.2.1.74), encoded by WP_021712625.1 or WP_021714777.1.
- FAD + Octanoyl-CoA (n-C8:0CoA) <=> FADH2 + Trans-Oct-2-enoyl-CoA in the cytosol. Acyl-CoA dehydrogenase (octanoyl-CoA) (EC 1.3.99.3), encoded by WP_021712039.1 or WP_021712876.1.
- (S)-3-Hydroxyoctanoyl-CoA <=> H2O + Trans-Oct-2-enoyl-CoA in the cytosol. 3-hydroxyacyl-CoA dehydratase (3-hydroxyoctanoyl-CoA) (EC 4.2.1.74), encoded by WP_021712625.1 or WP_021714777.1.
- Dodecanoyl-CoA (n-C12:0CoA) + FAD => Trans-Dodec-2-enoyl-CoA + FADH2 in the cytosol. Acyl-CoA dehydrogenase (dodecanoyl-CoA) (EC 1.3.99.3), encoded by WP_021712039.1 or WP_021712876.1.
- (S)-3-Hydroxydodecanoyl-CoA <=> Trans-Dodec-2-enoyl-CoA + H2O in the cytosol. 3-hydroxyacyl-CoA dehydratase (3-hydroxydodecanoyl-CoA) (EC 4.2.1.74), encoded by WP_021712625.1 or WP_021714777.1.
- FAD + Tetradecanoyl-CoA (n-C14:0CoA) <=> FADH2 + Trans-Tetradec-2-enoyl-CoA in the cytosol. Acyl-CoA dehydrogenase (tetradecanoyl-CoA) (EC 1.3.99.3), encoded by WP_021712039.1 or WP_021712876.1.
- Tetradecenoyl-CoA (n-C14:1CoA) <=> Trans-Tetradec-2-enoyl-CoA in the cytosol. 3-cis-2-trans-enoyl-CoA isomerase (EC 5.3.3.8), encoded by WP_021714777.1.
- (S)-3-Hydroxytetradecanoyl-CoA <=> H2O + Trans-Tetradec-2-enoyl-CoA in the cytosol. 3-hydroxyacyl-CoA dehydratase (3-hydroxytetradecanoyl-CoA) (EC 4.2.1.74), encoded by WP_021712625.1 or WP_021714777.1.
- FAD + Stearoyl-CoA (n-C18:0CoA) <=> FADH2 + Trans-Octadec-2-enoyl-CoA in the cytosol. Acyl-CoA dehydrogenase (octadecanoyl-CoA), encoded by WP_021712039.1.
- Octadecenoyl-CoA (n-C18:1CoA) <=> Trans-Octadec-2-enoyl-CoA in the cytosol. 3-cis-2-trans-enoyl-CoA isomerase (EC 5.3.3.8), encoded by WP_021714777.1.
- (S)-3-Hydroxyoctadecanoyl-CoA <=> H2O + Trans-Octadec-2-enoyl-CoA in the cytosol. 3-hydroxyacyl-CoA dehydratase (3-hydroxyoctadecanoyl-CoA) (EC 4.2.1.134), encoded by WP_021712625.1 or WP_021714777.1.
- Hexadecenoyl-CoA (n-C16:1CoA) <=> Trans-Hexadec-2-enoyl-CoA in the cytosol. 3-cis-2-trans-enoyl-CoA isomerase (EC 5.3.3.8), encoded by WP_021714777.1.
- FAD + Palmitoyl-CoA (n-C16:0CoA) <=> FADH2 + Trans-Hexadec-2-enoyl-CoA in the cytosol. Acyl-CoA dehydrogenase (hexadecanoyl-CoA) (EC 1.3.99.3), encoded by WP_021712039.1 or WP_021712876.1.
- (S)-3-Hydroxyhexadecanoyl-CoA <=> H2O + Trans-Hexadec-2-enoyl-CoA in the cytosol. 3-hydroxyacyl-CoA dehydratase (3-hydroxyhexadecanoyl-CoA) (EC 4.2.1.74), encoded by WP_021712625.1 or WP_021714777.1.
- Glycerol 3-phosphate + 0.14 Cis-hexadec-9-enoyl-[acyl-carrier protein] (n-C16:1) + 0.04 Myristoyl-ACP (n-C14:0ACP) + Cis-octadec-11-enoyl-[acyl-carrier protein] (n-C18:1) + 0.72 Palmitoyl-ACP (n-C16:0ACP) + 0.1 Cis-tetradec-7-enoyl-[acyl-carrier protein] (n-C14:1) => 2 Acyl carrier protein + 0.02 Phosphatidate (E.coli) in the cytosol. Phosphatidic acid synthase (Ecoli), encoded by WP_021712390.1 and WP_021715063.1.
- Acyl carrier protein + Acetyl-CoA <=> Acetyl-ACP + CoA in the cytosol. Acetyl-CoA ACP transacylase (EC 2.3.1.86), encoded by WP_021712559.1 or WP_021712636.1 or WP_021713559.1 or WP_021714088.1 or WP_021714091.1 or (WP_017051317.1 and WP_021712559.1).
- Acetyl-ACP + H+ + Malonyl-[acyl-carrier protein] => Acyl carrier protein + Acetoacetyl-ACP + CO2 in the cytosol. Beta-ketoacyl-ACP synthase (EC 2.3.1.86), encoded by WP_021712562.1 or WP_021712636.1 or WP_021713559.1 or WP_021714088.1 or WP_021714091.1 or (WP_021713559.1 and WP_021714091.1).
- Acyl carrier protein + Malonyl-CoA <=> CoA + Malonyl-[acyl-carrier protein] in the cytosol. Malonyl-CoA-ACP transacylase (EC 2.3.1.86), encoded by WP_021712560.1 or (WP_017051317.1 and WP_021712560.1).
- Acetyl-CoA + H+ + Malonyl-[acyl-carrier protein] => Acetoacetyl-ACP + CO2 + CoA in the cytosol. Beta-ketoacyl-ACP synthase (2) (EC 2.3.1.180), encoded by WP_021712559.1 or WP_021713559.1 or WP_021714088.1 or WP_021714091.1 or (WP_021713559.1 and WP_021714091.1).
- Dodecanoyl-ACP (n-C12:0ACP) + 2 H+ + Malonyl-[acyl-carrier protein] + NADPH => (R)-3-Hydroxytetradecanoyl-[acyl-carrier protein] + Acyl carrier protein + CO2 + NADP+ in the cytosol. 3-hydroxy-myristoyl-ACP synthesis, encoded by (WP_021712561.1 and WP_021712562.1) or (WP_021712561.1 and WP_021712636.1) or (WP_021713513.1 and WP_021713559.1 and WP_021714091.1) or (WP_021713559.1 and WP_021714060.1 and WP_021714091.1).
- H+ + Malonyl-[acyl-carrier protein] => Acetyl-ACP + CO2 in the cytosol. Malonyl-ACP decarboxylase (EC 4.1.1.87), encoded by WP_021712636.1 or WP_021713559.1 or WP_021714088.1 or WP_021714091.1.
- CTP + H+ + 0.02 Phosphatidate (E.coli) <=> Diphosphate + 0.02 CDPdiacylglycerol (E coli) in the cytosol. CDP-Diacylglycerol synthetase (Ecoli), encoded by WP_021712061.1.
- Glycerol 3-phosphate + 0.02 CDPdiacylglycerol (E coli) <=> CMP + H+ + 0.02 Phosphatidylglycerophosphate (Ecoli) in the cytosol. Phosphatidylglycerol synthase (Ecoli), encoded by WP_021713156.1.
- H2O + 0.02 Phosphatidylglycerophosphate (Ecoli) => Phosphate + 0.02 Phosphatidylglycerol (Ecoli) in the cytosol. Phosphatidylglycerol phosphate phosphatase (Ecoli) (EC 3.1.3.27), encoded by WP_021712093.1.
- L-Serine + 0.02 CDPdiacylglycerol (E coli) <=> CMP + H+ + 0.02 Phosphatidylserine (Ecoli) in the cytosol. Phosphatidylserine syntase (Ecoli), encoded by WP_021715125.1.
- H+ + 0.02 Phosphatidylserine (Ecoli) => CO2 + 0.02 Phosphatidylethanolamine (ecoli) in the cytosol. Phosphatidylserine decarboxylase (Ecoli) (EC 4.1.1.65), encoded by WP_040891048.1.
- 2 Acetyl-CoA <=> Acetoacetyl-CoA + CoA in the cytosol. Acetyl-CoA C-acetyltransferase (EC 2.3.1.9), encoded by WP_021712358.1 or WP_021712624.1 or WP_021714778.1.
- Acetoacetyl-CoA + H+ + NADH <=> (S)-3-Hydroxybutanoyl-CoA + NAD+ in the cytosol. 3-hydroxyacyl-CoA dehydrogenase (acetoacetyl-CoA) (EC 1.1.1.35), encoded by WP_021712356.1 or WP_021712625.1 or WP_021714777.1.
- (S)-3-Hydroxybutanoyl-CoA + NAD+ => Acetoacetyl-CoA + H+ + NADH in the cytosol. 3-hydroxyacyl-CoA dehydrogenase (acetoacetyl-CoA) (EC 1.1.1.35), encoded by WP_021712625.1 or WP_021714777.1.
- Acetoacetyl-CoA + CoA => 2 Acetyl-CoA in the cytosol. 3-ketoacyl-CoA thiolase (EC 2.3.1.9), encoded by WP_021712624.1 or WP_021714778.1.
- Acetyl-CoA + Butanoyl-CoA <=> 3-Oxohexanoyl-CoA + CoA in the cytosol. Acetyl-CoA C-acyltransferase (butanoyl-CoA) (r) (EC 2.3.1.9), encoded by WP_021712358.1 or WP_021712624.1 or WP_021714778.1.
- 3-Oxohexanoyl-CoA + H+ + NADH <=> (S)-3-Hydroxyhexanoyl-CoA + NAD+ in the cytosol. 3-hydroxyacyl-CoA dehydrogenase (3-oxohexanoyl-CoA) (EC 1.1.1.35), encoded by WP_021712356.1 or WP_021712625.1 or WP_021714777.1.
- (S)-3-Hydroxyhexanoyl-CoA + NAD+ => 3-Oxohexanoyl-CoA + H+ + NADH in the cytosol. 3-hydroxyacyl-CoA dehydrogenase (3-oxohexanoyl-CoA) (EC 1.1.1.35), encoded by WP_021712625.1 or WP_021714777.1.
- Acetyl-CoA + Hexanoyl-CoA (n-C6:0CoA) <=> 3-Oxooctanoyl-CoA + CoA in the cytosol. Acetyl-CoA C-acyltransferase (hexanoyl-CoA) (r) (EC 2.3.1.9), encoded by WP_021712358.1 or WP_021712624.1 or WP_021714778.1.
- 3-Oxooctanoyl-CoA + H+ + NADH <=> (S)-3-Hydroxyoctanoyl-CoA + NAD+ in the cytosol. 3-hydroxyacyl-CoA dehydrogenase (3-oxooctanoyl-CoA) (EC 1.1.1.35), encoded by WP_021712356.1 or WP_021712625.1 or WP_021714777.1.
- (S)-3-Hydroxyoctanoyl-CoA + NAD+ => 3-Oxooctanoyl-CoA + H+ + NADH in the cytosol. 3-hydroxyacyl-CoA dehydrogenase (3-oxooctanoyl-CoA) (EC 1.1.1.35), encoded by WP_021712625.1 or WP_021714777.1.
- Acetyl-CoA + Octanoyl-CoA (n-C8:0CoA) <=> 3-Oxodecanoyl-CoA + CoA in the cytosol. Acetyl-CoA C-acyltransferase (octanoyl-CoA) (r) (EC 2.3.1.9), encoded by WP_021712358.1 or WP_021712624.1 or WP_021714778.1.
- 3-Oxodecanoyl-CoA + H+ + NADH <=> (S)-3-Hydroxydecanoyl-CoA + NAD+ in the cytosol. 3-hydroxyacyl-CoA dehydrogenase (3-oxodecanoyl-CoA) (EC 1.1.1.35), encoded by WP_021712356.1 or WP_021712625.1 or WP_021714777.1.
- (S)-3-Hydroxydecanoyl-CoA <=> Trans-Dec-2-enoyl-CoA + H2O in the cytosol. 3-hydroxyacyl-CoA dehydratase (3-hydroxydecanoyl-CoA) (EC 4.2.1.74), encoded by WP_021712625.1 or WP_021714777.1.
- Decanoyl-CoA (n-C10:0CoA) + FAD <=> Trans-Dec-2-enoyl-CoA + FADH2 in the cytosol. Acyl-CoA dehydrogenase (decanoyl-CoA) (EC 1.3.99.3), encoded by WP_021712039.1 or WP_021712876.1.
- (S)-3-Hydroxydecanoyl-CoA + NAD+ => 3-Oxodecanoyl-CoA + H+ + NADH in the cytosol. 3-hydroxyacyl-CoA dehydrogenase (3-oxodecanoyl-CoA) (EC 1.1.1.35), encoded by WP_021712625.1 or WP_021714777.1.
- Acetyl-CoA + Dodecanoyl-CoA (n-C12:0CoA) <=> 3-Oxotetradecanoyl-CoA + CoA in the cytosol. Acetyl-CoA C-acyltransferase (dodecanoyl-CoA) (r) (EC 2.3.1.9), encoded by WP_021712358.1 or WP_021712624.1 or WP_021714778.1.
- 3-Oxotetradecanoyl-CoA + H+ + NADH <=> (S)-3-Hydroxytetradecanoyl-CoA + NAD+ in the cytosol. 3-hydroxyacyl-CoA dehydrogenase (3-oxotetradecanoyl-CoA) (EC 1.1.1.35), encoded by WP_021712356.1 or WP_021712625.1 or WP_021714777.1.
- (S)-3-Hydroxytetradecanoyl-CoA + NAD+ => 3-Oxotetradecanoyl-CoA + H+ + NADH in the cytosol. 3-hydroxyacyl-CoA dehydrogenase (3-oxotetradecanoyl-CoA) (EC 1.1.1.35), encoded by WP_021712625.1 or WP_021714777.1.
- Acetyl-CoA + Tetradecanoyl-CoA (n-C14:0CoA) <=> 3-Oxohexadecanoyl-CoA + CoA in the cytosol. Acetyl-CoA C-acyltransferase (tetradecanoyl-CoA) (r) (EC 2.3.1.9), encoded by WP_021712358.1 or WP_021712624.1 or WP_021714778.1.
- 3-Oxohexadecanoyl-CoA + H+ + NADH <=> (S)-3-Hydroxyhexadecanoyl-CoA + NAD+ in the cytosol. 3-hydroxyacyl-CoA dehydrogenase (3-oxohexadecanoyl-CoA) (EC 1.1.1.35), encoded by WP_021712356.1 or WP_021712625.1 or WP_021714777.1.
- (S)-3-Hydroxyhexadecanoyl-CoA + NAD+ => 3-Oxohexadecanoyl-CoA + H+ + NADH in the cytosol. 3-hydroxyacyl-CoA dehydrogenase (3-oxohexadecanoyl-CoA) (EC 1.1.1.35), encoded by WP_021712625.1 or WP_021714777.1.
- 3-Oxooctadecanoyl-CoA + CoA <=> Acetyl-CoA + Palmitoyl-CoA (n-C16:0CoA) in the cytosol. Acetyl-CoA acyltransferase (hexadecanoyl-CoA), (r), encoded by WP_021712358.1 or WP_021712624.1 or WP_021714778.1.
- Acetyl-CoA + ATP + Bicarbonate => ADP + H+ + Malonyl-CoA + Phosphate in the cytosol. Acetyl-CoA carboxylase (EC 6.4.1.2), encoded by WP_021712050.1 and WP_021712641.1 and WP_021714622.1 and WP_021714623.1.
- 3-Oxododecanoyl-CoA + CoA => Acetyl-CoA + Decanoyl-CoA (n-C10:0CoA) in the cytosol. Acetyl-CoA C-acyltransferase (decanoyl-CoA) (r) (EC 2.3.1.9), encoded by WP_021712358.1 or WP_021712624.1 or WP_021714778.1.
- 3-Oxododecanoyl-CoA + H+ + NADH <=> (S)-3-Hydroxydodecanoyl-CoA + NAD+ in the cytosol. 3-hydroxyacyl-CoA dehydrogenase (3-oxododecanoyl-CoA) (EC 1.1.1.35), encoded by WP_021712356.1 or WP_021712625.1 or WP_021714777.1.
- (S)-3-Hydroxydodecanoyl-CoA + NAD+ => 3-Oxododecanoyl-CoA + H+ + NADH in the cytosol. 3-hydroxyacyl-CoA dehydrogenase (3-oxododecanoyl-CoA) (EC 1.1.1.35), encoded by WP_021712625.1 or WP_021714777.1.
- 3-Oxooctadecanoyl-CoA + H+ + NADH <=> (S)-3-Hydroxyoctadecanoyl-CoA + NAD+ in the cytosol. 3-hydroxyacyl-CoA dehydrogenase (3-oxooctadecanoyl-CoA), peroxisomal (EC 1.1.1.35), encoded by WP_021712356.1 or WP_021712625.1 or WP_021714777.1.
- (S)-3-Hydroxyoctadecanoyl-CoA + NAD+ => 3-Oxooctadecanoyl-CoA + H+ + NADH in the cytosol. 3-hydroxyacyl-CoA dehydrogenase (3-oxooctadecanoyl-CoA) (EC 1.1.1.35), encoded by WP_021712625.1 or WP_021714777.1.